Organism: Candidatus Hoaglandella endobia, genome GCF_900044015.1 (Gammaproteobacteria); 19 of 67 orthologous groups of one pathway present.

- DusA, tRNA-dihydrouridine synthase (COG0042; EC 1.3.1.91): A4A70_RS02700 (WP_067568197.1, 338 aa)
  (1) 5,6-dihydrouridine(20) in tRNA + NADP(+) = uridine(20) in tRNA + NADPH + H(+). (2) 5,6-dihydrouridine(20) in tRNA + NAD(+) = uridine(20) in tRNA + NADH + H(+)
- MiaA, tRNA A37 N6-isopentenylltransferase MiaA (COG0324; EC 2.5.1.75): A4A70_RS02320 (WP_067568071.1, 309 aa)
  adenosine(37) in tRNA + dimethylallyl diphosphate = N(6)-dimethylallyladenosine(37) in tRNA + diphosphate
- TsaB, tRNA A37 threonylcarbamoyladenosine modification protein TsaB (COG1214): A4A70_RS02395 (WP_067568097.1, 234 aa)
- TsaD, tRNA A37 threonylcarbamoyltransferase TsaD (COG0533; EC 2.3.1.234): A4A70_RS01570 (WP_067567842.1, 339 aa)
  L-threonylcarbamoyladenylate + adenosine(37) in tRNA = N(6)-L-threonylcarbamoyladenosine(37) in tRNA + AMP + H(+)
- TsaE, tRNA A37 threonylcarbamoyladenosine biosynthesis protein TsaE (COG0802): A4A70_RS02305 (WP_067568065.1, 159 aa)
- TrmB, tRNA G46 N7-methylase TrmB (COG0220; EC 2.1.1.33): A4A70_RS01010 (WP_067567672.1, 249 aa)
  guanosine(46) in tRNA + S-adenosyl-L-methionine = N(7)-methylguanosine(46) in tRNA + S-adenosyl-L-homocysteine
- TrmD, tRNA G37 N-methylase TrmD (COG0336; EC 2.1.1.228): A4A70_RS00510 (WP_067567467.1, 251 aa)
  guanosine(37) in tRNA + S-adenosyl-L-methionine = N(1)-methylguanosine(37) in tRNA + S-adenosyl-L-homocysteine + H(+)
- MnmA, tRNA U34 2-thiouridine synthase MnmA/TrmU, contains the PP-loop ATPase domain (COG0482; EC 2.8.1.13): A4A70_RS01340 (WP_067567774.1, 366 aa)
  S-sulfanyl-L-cysteinyl-[protein] + uridine(34) in tRNA + AH2 + ATP = 2-thiouridine(34) in tRNA + L-cysteinyl-[protein] + A + AMP + diphosphate + H(+)
- MnmE, tRNA U34 5-carboxymethylaminomethyl modifying GTPase MnmE/TrmE (COG0486): A4A70_RS00855 (WP_067567625.1, 457 aa)
- MnmG, tRNA U34 5-carboxymethylaminomethyl modifying enzyme MnmG/GidA (COG0445): A4A70_RS02160 (WP_067568015.1, 629 aa)
- PcnB, tRNA nucleotidyltransferase/poly(A) polymerase (COG0617; EC 2.7.7.72): A4A70_RS00590 (WP_082798885.1, 470 aa), A4A70_RS01030 (WP_067567678.1, 415 aa)
  a tRNA precursor + 2 CTP + ATP = a tRNA with a 3' CCA end + 3 diphosphate
- QueA, S-adenosylmethionine:tRNA-ribosyltransferase-isomerase (queuine synthetase) (COG0809; EC 2.4.99.17): A4A70_RS00610 (WP_067567510.1, 356 aa)
  7-aminomethyl-7-carbaguanosine(34) in tRNA + S-adenosyl-L-methionine = epoxyqueuosine(34) in tRNA + adenine + L-methionine + 2 H(+)
- SpoU, tRNA G18 (ribose-2'-O)-methylase SpoU (COG0566; EC 2.1.1.34): A4A70_RS02350 (WP_067568081.1, 246 aa)
  guanosine(18) in tRNA + S-adenosyl-L-methionine = 2'-O-methylguanosine(18) in tRNA + S-adenosyl-L-homocysteine + H(+)
- TadA, tRNA(Arg) A34 adenosine deaminase TadA (COG0590; EC 3.5.4.33): A4A70_RS00030 (WP_067567235.1, 163 aa)
  adenosine(34) in tRNA + H2O + H(+) = inosine(34) in tRNA + NH4(+)
- Tgt, Queuine/archaeosine tRNA-ribosyltransferase (COG0343; EC 2.4.2.29): A4A70_RS00615 (WP_067567514.1, 374 aa)
  7-aminomethyl-7-carbaguanine + guanosine(34) in tRNA = 7-aminomethyl-7-carbaguanosine(34) in tRNA + guanine
- TilS, tRNA(Ile)-lysidine synthase TilS/MesJ or tRNA-C32 2-thiocytidine synthase TtcA (COG0037; EC 6.3.4.19;EC 2.8.1.-): A4A70_RS00295 (WP_070097369.1, 509 aa)
  cytidine(34) in tRNA(Ile2) + L-lysine + ATP = lysidine(34) in tRNA(Ile2) + AMP + diphosphate + H(+)
- Trm7, tRNA-C32/G34 (ribose-2'-O)-methylase Trm7 (COG0293; EC 2.1.1.205): A4A70_RS00465 (WP_067567446.1, 209 aa)
  cytidine(32)/guanosine(34) in tRNA + 2 S-adenosyl-L-methionine = 2'-O-methylcytidine(32)/2'-O-methylguanosine(34) in tRNA + 2 S-adenosyl-L-homocysteine + 2 H(+)
- TruA, tRNA-U38,U39,U40 pseudouridine synthase TruA (COG0101; EC 5.4.99.12): A4A70_RS01295 (WP_082798869.1, 284 aa)
  uridine(38/39/40) in tRNA = pseudouridine(38/39/40) in tRNA
- TruB, tRNA-U55 pseudouridine synthase TruB (COG0130; EC 5.4.99.25): A4A70_RS00430 (WP_067567427.1, 308 aa)
  uridine(55) in tRNA = pseudouridine(55) in tRNA
Not found in this genome: MiaB (COG0621), MiaE (COG4445), TsaC (COG0009), TcdA (COG1179), Bud32 (COG3642), Pcc1 (COG2892), Trm11 (COG1041), MnmC (COG4121), QueC (COG0603), QueD (COG0720), QueE (COG0602), QueFC (COG0780), QueG (COG1600), CCA1 (COG1746), Cgi121 (COG1617), Gcd14 (COG2519), Pus10 (COG1258), SEN2 (COG1676), SelU (COG2603), Tan1 (COG1818), RluF (COG1187), Thg1 (COG4021), TiaS (COG1571), TmcA (COG1444), TmcAL (COG1323), Trl1 (COG5324), Trm4 (COG0144), Trm5 (COG2520), TrmA (COG2265), TrmFO (COG1206), TrmJ (COG0565), Dcm (COG0270), CmoB (COG0500), CmoM (COG2227), TapT (COG1187), TrmK (COG2384), TrmL (COG0219), TrmN6 (COG4123), TrmO (COG1720), TrmR (COG4122), TrmY (COG1901), Trm1 (COG1867), Trm10 (COG2419), Trm14 (COG0116), TruD (COG0585), Tyw1 (COG0731), Tyw3 (COG1590),  (COG2117)

Pathway or system: tRNA modification.
